Cellular respiration > oxidative phosphorylation > NADH dehydrogenase complex > assembly
Hordeum vulgare, MapMan bin assignment (PLAZA 5.0)

Identifier: 2.4.1.5
Parent bin: Cellular respiration > oxidative phosphorylation > NADH dehydrogenase complex
Child terms with annotated genes: Cellular respiration > oxidative phosphorylation > NADH dehydrogenase complex > assembly > assembly factor (CIAF1) (1)

Cellular respiration > oxidative phosphorylation > NADH dehydrogenase complex > assembly > assembly factor (CIAF1) (1):
- Horvu_MOREX_4H01G475200
